Organism: Fragaria vesca
Source: MapMan bin assignment (PLAZA 5.0)

Genes assigned to this bin (2):
- FvH4_3g30650
- FvH4_3g30660

MapMan bin: Nutrient uptake > metal homeostasis > iron > regulation > iron uptake regulator (FIT)
Identifier: 25.4.2.1.5
Parent bin: Nutrient uptake > metal homeostasis > iron > regulation
